Pathway: Alanine, aspartate and glutamate metabolism - Georgenia sp. TF02-10
KEGG pathway gew00250
Organism: Georgenia sp. TF02-10 (Prokaryotes > Bacteria > Actinomycetota > Georgenia)
Projected from a reference pathway through KEGG orthologs, so not all of it need apply to this organism.
Only part of this genome's gene assignments is listed here.
Class: Metabolism > Amino acid metabolism

Reactions:
  L-Glutamate <=> Ammonia + 2-Oxoglutarate. L-Glutamate + NADP+ + H2O <=> 2-Oxoglutarate + Ammonia + NADPH + H+ (R00248, EC 1.4.1.13, 1.4.1.4). Catalysed by glutamate dehydrogenase (NADP+): gdhA (MF406_17070); glutamate synthase (NADPH) large chain: gltB (MF406_08150).
  L-Glutamine + 2-Oxoglutarate => L-Glutamate. 2 L-Glutamate + NADP+ <=> L-Glutamine + 2-Oxoglutarate + NADPH + H+ (R00114, EC 1.4.1.13). Catalysed by glutamate synthase (NADPH) large chain: gltB.
  L-Glutamate => L-Glutamine. ATP + L-Glutamate + Ammonia <=> ADP + Orthophosphate + L-Glutamine (R00253, EC 6.3.1.2). Catalysed by glutamine synthetase: glnA (MF406_10590), glnA (MF406_10625), glnA (MF406_18285).
  L-Glutamine => Ammonia + L-Glutamate. L-Glutamine + H2O <=> L-Glutamate + Ammonia (R00256, EC 3.5.1.2, 6.3.5.5). Catalysed by carbamoyl-phosphate synthase small subunit: carA (MF406_09280); phosphoribosylformylglycinamidine synthase subunit PurQ / glutaminase: purQ (MF406_17155).
  L-Glutamine => Carbamoyl phosphate. 2 ATP + L-Glutamine + HCO3- + H2O <=> 2 ADP + Orthophosphate + L-Glutamate + Carbamoyl phosphate (R00575, EC 6.3.5.5). Catalysed by carbamoyl-phosphate synthase small subunit: carA.
  L-Glutamine => D-Glucosamine 6-phosphate. L-Glutamine + D-Fructose 6-phosphate <=> L-Glutamate + D-Glucosamine 6-phosphate (R00768, EC 2.6.1.16). Catalysed by glutamine---fructose-6-phosphate transaminase (isomerizing): glmS (MF406_15590).
  L-Glutamine => 5-Phosphoribosylamine. 5-Phosphoribosylamine + Diphosphate + L-Glutamate <=> L-Glutamine + 5-Phospho-alpha-D-ribose 1-diphosphate + H2O (R01072, EC 2.4.2.14). Catalysed by amidophosphoribosyltransferase: purF (MF406_16990), purF (MF406_18535).
  Pyruvate => L-Alanine. L-Alanine + NAD+ + H2O <=> Pyruvate + Ammonia + NADH + H+ (R00396, EC 1.4.1.1). Catalysed by alanine dehydrogenase: ald (MF406_17150).
  L-Aspartate <=> Oxaloacetate. L-Aspartate + 2-Oxoglutarate <=> Oxaloacetate + L-Glutamate (R00355, EC 2.6.1.1). Catalysed by aspartate aminotransferase: MF406_15935.
  L-Aspartate => Fumarate. L-Aspartate <=> Fumarate + Ammonia (R00490, EC 4.3.1.1). Catalysed by aspartate ammonia-lyase: aspA (MF406_12280).
  L-Aspartate => N6-(1,2-Dicarboxyethyl)-AMP. GTP + IMP + L-Aspartate <=> GDP + Orthophosphate + N6-(1,2-Dicarboxyethyl)-AMP (R01135, EC 6.3.4.4). Catalysed by adenylosuccinate synthase: MF406_17215.
  N6-(1,2-Dicarboxyethyl)-AMP => Fumarate. N6-(1,2-Dicarboxyethyl)-AMP <=> Fumarate + AMP (R01083, EC 4.3.2.2). Catalysed by adenylosuccinate lyase: purB (MF406_17955).
  N-(L-Arginino)succinate => Fumarate. N-(L-Arginino)succinate <=> Fumarate + L-Arginine (R01086, EC 4.3.2.1). Catalysed by argininosuccinate lyase: argH (MF406_07385).
